One subsystem of EMBL GEMs Algoriphagus vanfongensis DSM 17529, a genome-scale metabolic model of Algoriphagus vanfongensis DSM 17529: 3 reactions and 3 genes.
The model file names no subsystems; reactions are grouped by the subsystem or pathway that their identifiers have in BiGG, VMH, KEGG or MetaCyc, so a group may be only a fragment of its pathway.

- Coenzyme A + H2O => 2 H+ + Pantetheine 4'-phosphate + Adenosine 3',5'-bisphosphate in the cytosol. Acyl Carrier Protein Synthase (EC 3.6.1.-), encoded by WP_026954291.1.
- 2 S-Adenosyl-L-methionine + Coproporphyrinogen III + 2 Nicotinamide adenine dinucleotide phosphate - reduced + 2 Ferredoxin (oxidized form 4:2) => 2 CO2 + 2 5'-Deoxyadenosine + 2 H+ + 2 L-Methionine + 2 Nicotinamide adenine dinucleotide phosphate + Protoporphyrinogen IX + 2 Ferredoxin (reduced form 4:2) in the cytosol. Oxygen Independent coproporphyrinogen-III oxidase, encoded by WP_026955083.1.
- D-4'-Phosphopantothenate + CTP + L-Cysteine => N-((R)-4-Phosphopantothenoyl)-L-cysteine + CDP + H+ + Phosphate in the cytosol. Phosphopantothenate-cysteine ligase (EC 6.3.2.5), encoded by WP_026956492.1.

Subsystem: Vitamins and Cofactor Biosynthesis